Riboflavin metabolism in Mucinivorans hirudinis
Subsystem of EMBL GEMs Mucinivorans hirudinis, a genome-scale metabolic model of Mucinivorans hirudinis. It holds 3 reactions and 2 genes.
The model file names no subsystems; reactions are grouped by the subsystem or pathway that their identifiers have in BiGG, VMH, KEGG or MetaCyc, so a group may be only a fragment of its pathway.

reaction | equation | compartment | EC | gene rule | PMID
ACP1 FMN | FMN + H2O → Phosphate + Riboflavin | cytosol | 3.1.3.2 | WP_038657890.1 | -
GTP cyclohydrolase II | GTP + 3 H2O → Formate + 2 H+ + Diphosphate + 2 5 Diamino 6 hydroxy 4 5 phosphoribosylamino pyrimidine | cytosol | - | WP_038652102.1 | -
Diaminohydroxyphosphoribosylaminopyrimidine deaminase | H+ + H2O + 2 5 Diamino 6 hydroxy 4 5 phosphoribosylamino pyrimidine → 5-Amino-6-(5'-phosphoribosylamino)uracil + Ammonium | cytosol | - | - | -